EMBL GEMs Natronohydrobacter thiooxidans AH01: Pyruvate metabolism
Organism: Natronohydrobacter thiooxidans AH01
11 reactions and 10 genes.
The model file names no subsystems; reactions are grouped by the subsystem or pathway that their identifiers have in BiGG, VMH, KEGG or MetaCyc, so a group may be only a fragment of its pathway.

1. Acetate kinase (ACKr), EC 2.7.2.15
   Acetate + ATP ⇌ Acetyl phosphate + ADP  (cytosol)
   Genes: WP_071795997.1 or WP_071799045.1

2. Acetyl-CoA synthetase (ACS), EC 6.2.1.1
   Acetate + ATP + CoA → Acetyl-CoA + AMP + Diphosphate  (cytosol)
   Genes: WP_071795646.1

3. Acetaldehyde dehydrogenase (acetylating) (ACALD), EC 1.2.1.10
   Acetaldehyde + CoA + NAD+ ⇌ Acetyl-CoA + H+ + NADH  (cytosol)
   Genes: WP_071795484.1

4. Acetaldehyde dehydrogenase (ADHEr)
   Acetyl-CoA + 2 H+ + 2 NADH → CoA + Ethanol + 2 NAD+  (cytosol)
   Genes: WP_071795484.1

5. Alcohol dehydrogenase (ethanol) (ALCD2x), EC 1.1.1.71
   Ethanol + NAD+ ⇌ Acetaldehyde + H+ + NADH  (cytosol)
   Genes: WP_071795484.1 or WP_071797278.1 or WP_071797332.1 or WP_071797676.1 or WP_071799294.1

6. Alcohol dehydrogenase  reverse rxn  acetaldehyde   ethanol (ALCD2ir), EC 1.1.1.71
   Acetaldehyde + H+ + NADH → Ethanol + NAD+  (cytosol)
   Genes: WP_071795484.1 or WP_071797278.1 or WP_071799294.1

7. Lactate racemase (LacR), EC 5.1.2.1
   L-Lactate ⇌ D-Lactate  (cytosol)

8. D-lactate dehydrogenase (LDH_D), EC 1.1.1.28
   D-Lactate + NAD+ ⇌ H+ + NADH + Pyruvate  (cytosol)

9. Pyruvate decarboxylase (PYRDC), EC 4.1.1.1
   H+ + Pyruvate → Acetaldehyde + CO2  (cytosol)
   Genes: WP_071796910.1

10. D-Lactaldehyde NAD+ oxidoreductase (glutathione-formylating) (LALDO)
   Reduced glutathione + D-Lactaldehyde + NAD+ ⇌ H+ + (R)-S-Lactoylglutathione + NADH  (cytosol)
   Genes: WP_071797332.1

11. Oxaloacetate decarboxylase (OAADC), EC 4.1.1.3
   H+ + Oxaloacetate → CO2 + Pyruvate  (cytosol)
   Genes: WP_071797011.1